Ubiquinone and other terpenoid-quinone biosynthesis - Paracoccus aestuarii
KEGG pathway paex00130
Organism: Paracoccus aestuarii (Prokaryotes > Bacteria > Alphaproteobacteria > Paracoccus)
Projected from a reference pathway through KEGG orthologs, so not all of it need apply to this organism.
Class: Metabolism > Metabolism of cofactors and vitamins

Ubiquinone (UQ), also called coenzyme Q, and plastoquinone (PQ) are electron carriers in oxidative phosphorylation and photosynthesis, respectively. The quinoid nucleus of ubiquinone is derived from the shikimate pathway; 4-hydroxybenzoate is directly formed from chorismate in bacteria, while it can be formed from either chorismate or tyrosine in yeast. The following biosynthesis of terpenoid moiety involves reactions of prenylation, decarboxylation, and three hydroxylations alternating with three methylations. The order of these reactions are somewhat different between bacteria and yeast. Phylloquinone (vitamin K1), menaquinone (vitamin K2), and tocopherol (vitamin E) are fat-soluble vitamins. Phylloquinone is a compound present in all photosynthetic plants serving as a cofactor for photosystem I-mediated electron transport. Menaquinone is an obligatory component of the electron-transfer pathway in bacteria.

## Ubiquinone biosynthesis, prokaryotes, chorismate (+ polyprenyl-PP) => ubiquinol (module M00117, partly present)
Step 1: Chorismate <=> 4-Hydroxybenzoate. Reaction R01302. No gene is listed for this step.
Step 2: 4-Hydroxybenzoate + all-trans-Polyprenyl diphosphate => 4-Hydroxy-3-polyprenylbenzoate. all-trans-Polyprenyl diphosphate + 4-Hydroxybenzoate <=> 4-Hydroxy-3-polyprenylbenzoate + Diphosphate (R05000, EC 2.5.1.39). Catalysed by 4-hydroxybenzoate polyprenyltransferase: JHW48_13835.
Step 3: 4-Hydroxy-3-polyprenylbenzoate => 2-Polyprenylphenol. Reaction R04985. No gene is listed for this step.
Step 4: 2-Polyprenylphenol => 2-Polyprenyl-6-hydroxyphenol. Reaction R08768. No gene is listed for this step.
Step 5: 2-Polyprenyl-6-hydroxyphenol => 2-Polyprenyl-6-methoxyphenol. 2-Polyprenyl-6-hydroxyphenol + S-Adenosyl-L-methionine <=> 2-Polyprenyl-6-methoxyphenol + S-Adenosyl-L-homocysteine (R08769, EC 2.1.1.222). Catalysed by 2-polyprenyl-6-hydroxyphenyl methylase / 3-demethylubiquinone-9 3-methyltransferase: ubiG (JHW48_13405).
Step 6: 2-Polyprenyl-6-methoxyphenol => 2-Methoxy-6-all-trans-polyprenyl-1,4-benzoquinol. 2-Polyprenyl-6-methoxyphenol + Oxygen <=> 2-Methoxy-6-all-trans-polyprenyl-1,4-benzoquinol + H2O (R12658, EC 1.14.13.-). Catalysed by 2-octaprenyl-6-methoxyphenol hydroxylase: JHW48_00750, JHW48_02235.
Step 7: 2-Methoxy-6-all-trans-polyprenyl-1,4-benzoquinol => 5-Methoxy-2-methyl-3-(all-trans-polyprenyl)benzene-1,4-diol. S-Adenosyl-L-methionine + 2-Methoxy-6-all-trans-polyprenyl-1,4-benzoquinol <=> S-Adenosyl-L-homocysteine + 5-Methoxy-2-methyl-3-(all-trans-polyprenyl)benzene-1,4-diol (R09737, EC 2.1.1.201). Catalysed by demethylmenaquinone methyltransferase / 2-methoxy-6-polyprenyl-1,4-benzoquinol methylase: ubiE (JHW48_15540).
Step 8: 5-Methoxy-2-methyl-3-(all-trans-polyprenyl)benzene-1,4-diol => 3-Demethylubiquinol. Reaction R12067. No gene is listed for this step.
Step 9: 3-Demethylubiquinol => Ubiquinol. S-Adenosyl-L-methionine + 3-Demethylubiquinol <=> S-Adenosyl-L-homocysteine + Ubiquinol (R12657, EC 2.1.1.64). Catalysed by 2-polyprenyl-6-hydroxyphenyl methylase / 3-demethylubiquinone-9 3-methyltransferase: ubiG.

## Further reactions
- 1,4-Dihydroxy-2-naphthoyl-CoA => 1,4-Dihydroxy-2-naphthoate. 1,4-Dihydroxy-2-naphthoyl-CoA + H2O <=> 1,4-Dihydroxy-2-naphthoate + CoA (R07262, EC 3.1.2.28). Catalysed by 1,4-dihydroxy-2-naphthoyl-CoA hydrolase: JHW48_06460.
- Demethylmenaquinol => Menaquinol. Demethylmenaquinol + S-Adenosyl-L-methionine <=> Menaquinol + S-Adenosyl-L-homocysteine (R09736, EC 2.1.1.163). Catalysed by demethylmenaquinone methyltransferase / 2-methoxy-6-polyprenyl-1,4-benzoquinol methylase: ubiE.
- 3-(4-Hydroxyphenyl)pyruvate => Homogentisate. 3-(4-Hydroxyphenyl)pyruvate + Oxygen <=> Homogentisate + CO2 (R02521, EC 1.13.11.27). Catalysed by 4-hydroxyphenylpyruvate dioxygenase: hppD (JHW48_09110).
- 4-Hydroxybenzoyl-CoA => 4-Hydroxybenzoate. 4-Hydroxybenzoyl-CoA + H2O <=> 4-Hydroxybenzoate + CoA (R01301, EC 3.1.2.23). Catalysed by 4-hydroxybenzoyl-CoA thioesterase: JHW48_01685.
- 2-Polyprenyl-6-methoxyphenol + Oxygen <=> 2-Polyprenyl-6-methoxy-1,4-benzoquinone + H2O (R08773, EC 1.14.13.-). Catalysed by 2-octaprenyl-6-methoxyphenol hydroxylase: JHW48_00750, JHW48_02235.
- 2-Polyprenyl-6-methoxy-1,4-benzoquinone + S-Adenosyl-L-methionine <=> 2-Polyprenyl-3-methyl-6-methoxy-1,4-benzoquinone + S-Adenosyl-L-homocysteine (R08774). Catalysed by demethylmenaquinone methyltransferase / 2-methoxy-6-polyprenyl-1,4-benzoquinol methylase: ubiE.
